Gut microbiome atlas model msp_0067: Primary bile acid biosynthesis
Organism: Prevotella sp. 109 & CAG:255 (metagenomic species pangenome msp_0067)
8 reactions.
The model file names no subsystems; reactions are grouped by the subsystem or pathway that their identifiers have in BiGG, VMH, KEGG or MetaCyc, so a group may be only a fragment of its pathway.

1. Taurocholate amidohydrolase, EC 3.5.1.24
   H2O + Taurocholate <-> Taurine + Cholate  (cytosol)

2. chenodeoxycholoyltaurine amidohydrolase, EC 3.5.1.24, 3.5.1.74
   H2O + Taurochenodeoxycholate <-> Taurine + Chenodiol  (cytosol)

3. Glycochenodeoxycholate amidohydrolase, EC 3.5.1.24
   H2O + Glycochenodeoxycholate <-> Glycine + Chenodiol  (cytosol)

4. Glycocholate amidohydrolase, EC 3.5.1.24
   H2O + Glycocholate <-> Glycine + Cholate  (cytosol)

5. 3alpha,7alpha-Dihydroxy-5beta-cholestane:NAD+ oxidoreductase, EC 1.1.1.50, 1.1.1.53
   NADH + H+ + 7alpha-Hydroxy-5beta-cholestan-3-one -> NAD + 5beta-Cholestane-3alpha,7alpha-diol  (cytosol)

6. 3alpha,7alpha-Dihydroxy-5beta-cholestane:NADP+ oxidoreductase, EC 1.1.1.50, 1.1.1.53
   NADPH + H+ + 7alpha-Hydroxy-5beta-cholestan-3-one -> NADP + 5beta-Cholestane-3alpha,7alpha-diol  (cytosol)

7. 3alpha,7alpha,12alpha-Trihydroxy-5beta-cholestane:NAD+, EC 1.1.1.50, 1.1.1.53
   NADH + H+ + 7alpha,12alpha-Dihydroxy-5beta-cholestan-3-one -> NAD + 3alpha,7alpha,12alpha-Trihydroxycoprostane  (cytosol)

8. 3alpha,7alpha,12alpha-Trihydroxy-5beta-cholestane:NADP+, EC 1.1.1.50, 1.1.1.53
   NADPH + H+ + 7alpha,12alpha-Dihydroxy-5beta-cholestan-3-one -> NADP + 3alpha,7alpha,12alpha-Trihydroxycoprostane  (cytosol)